# Cell wall organisation > cell wall proteins > expansin activities

Organism: Ananas comosus
Source: MapMan bin assignment (PLAZA 5.0)

Cell wall organisation > cell wall proteins > expansin activities > alpha-class expansin (24):
- Aco001091
- Aco009615
- Aco010233
- Aco012544
- Aco015688
- Aco016635
- Aco016813
- Aco017125
- Aco017209
- Aco017902
- Aco023359
- Aco030191
- Aco031434
- LOC109703521 (expansin-A11)
- LOC109705416 (expansin-A4)
- LOC109707251 (expansin-A1-like)
- LOC109708297 (expansin-A10-like)
- LOC109714742 (expansin-A2-like)
- LOC109718088 (expansin-A4-like)
- LOC109719420 (expansin-A7-like)
- LOC109723863 (expansin-A4-like)
- LOC109723953 (expansin-A10-like)
- LOC109727450 (putative expansin-A30)
- LOC109728133 (expansin-A4-like)

Cell wall organisation > cell wall proteins > expansin activities > alpha-like-class expansin (1):
- LOC109726977 (expansin-like A2)

Cell wall organisation > cell wall proteins > expansin activities > beta-class expansin (1):
LOC109708261

Cell wall organisation > cell wall proteins > expansin activities > beta-like-class expansin (1):
Aco016572

Identifier: 21.4.2
Parent bin: Cell wall organisation > cell wall proteins
Child terms with annotated genes: Cell wall organisation > cell wall proteins > expansin activities > alpha-class expansin (24); Cell wall organisation > cell wall proteins > expansin activities > alpha-like-class expansin (1); Cell wall organisation > cell wall proteins > expansin activities > beta-class expansin (1); Cell wall organisation > cell wall proteins > expansin activities > beta-like-class expansin (1)
